L-isoleucine biosynthesis in Aquibacillus halophilus

Class: Amino-acid biosynthesis. Proteins placed by automatic annotation (unreviewed entries).

Sub-pathway: 2-oxobutanoate from L-threonine
Step 1 of 1: threonine ammonia-lyase (EC 4.3.1.19). Genes: ilvA (GH741_07650, A0A6A8DDF3)
  L-threonine = 2-oxobutanoate + NH4(+) [RHEA:22108]

Sub-pathway: L-isoleucine from 2-oxobutanoate
Step 1 of 4: acetolactate synthase (EC 2.2.1.6). Genes: ilvN (GH741_03935, A0A6A8DDH8), ilvB (GH741_03940, A0A6A8DKQ8)
  2 pyruvate + H(+) = (2S)-2-acetolactate + CO2 [RHEA:25249]
Step 2 of 4: ketol-acid reductoisomerase (NADP(+)) (EC 1.1.1.86); ketol-acid reductoisomerase [NAD(P)(+)] (EC 1.1.1.383). Genes: ilvC (GH741_03930, A0A6A8D981)
  (2R)-2,3-dihydroxy-3-methylbutanoate + NADP(+) = (2S)-2-acetolactate + NADPH + H(+) [RHEA:22068]
  (2R,3R)-2,3-dihydroxy-3-methylpentanoate + NADP(+) = (S)-2-ethyl-2-hydroxy-3-oxobutanoate + NADPH + H(+) [RHEA:13493]
Step 3 of 4: dihydroxy-acid dehydratase (EC 4.2.1.9). Genes: ilvD (GH741_14020, A0A6A8DEX8)
  (2R)-2,3-dihydroxy-3-methylbutanoate = 3-methyl-2-oxobutanoate + H2O [RHEA:24809]
  (2R,3R)-2,3-dihydroxy-3-methylpentanoate = (S)-3-methyl-2-oxopentanoate + H2O [RHEA:27694]
Step 4 of 4: branched-chain-amino-acid transaminase (EC 2.6.1.42). Genes: GH741_07705 (A0A6A8DI27)
  L-isoleucine + 2-oxoglutarate = (S)-3-methyl-2-oxopentanoate + L-glutamate [RHEA:24801]
  L-leucine + 2-oxoglutarate = 4-methyl-2-oxopentanoate + L-glutamate [RHEA:18321]
  L-valine + 2-oxoglutarate = 3-methyl-2-oxobutanoate + L-glutamate [RHEA:24813]
